# Hspa8
Organism: Rattus norvegicus (translated from human by orthology)
Identifier: P63018
Protein name: Heat shock cognate 71 kDa protein

Regulation collected from pathway and interaction resources:
1. Stub1 (E3 ubiquitin-protein ligase CHIP) inhibits Hspa8 [BioGRID, DIP, HINT, HPRD, IntAct, Lit-BM-17, SIGNOR, SPIKE; PMID 26232501, 27283392, 27709416, 25684577, 10330192, 11557750, 15198682, 16275660, 16293251, 16554822, 18988734, 20618441, 21454478, 21911421, 23865999, 25258038, 26010904, 28396517, 29317501, 29568061, 33961781, 35107860, 35148989, 35398354, 11146634, 15215316, 15538384, 16207813, 17178836, 23990462, 25036637, 11676916, 16169850, 16189514]
2. Bag1 inhibits (majority of sources) or activates Hspa8 [BioGRID, HINT, HPRD, InnateDB, IntAct, Lit-BM-17, SIGNOR, SPIKE, Wang; PMID 11222862, 11741305, 12297498, 14978028, 11707401, 12874020, 17954934, 19256508, 19800331, 20675402, 21526763, 25535373, 26871637, 27708405, 9305631, 9774640, 9873016, 25416956, 10671488, 11676916, 27474739, 16189514]
3. Bag3 activates Hspa8 [HINT, HPRD, Lit-BM-17, SIGNOR, SPIKE; PMID 21233200, 26496610, 29568061, 30559338, 33961781, 9873016, 21423662, 23824909, 25036637, 27474740, 16189514]
4. Tp53 (Cellular tumor antigen p53) inhibits Hspa8 [BioGRID, HINT, SPIKE; PMID 31027880, 11297531, 11707401, 9235949, 18431400]
5. Gak acts on Hspa8 [HINT, HPRD, IntAct, PhosphoPoint, SPIKE; PMID 24510904, 33961781, 10625686, 16189514]
6. A6IC17 acts on Hspa8 [HINT, PhosphoPoint, SPIKE; PMID 14743216, 33961781, 17145710]
7. Esr1 activates Hspa8 [HINT, SPIKE; PMID 21182205, 9774640, 11085516]
8. A0A0G2K8Y1 acts on Hspa8 [PhosphoPoint, SPIKE; PMID 14743216, 17145710]
9. A6HJQ8 acts on Hspa8 [PhosphoPoint, SPIKE; PMID 14743216, 17145710]
10. A6IH00 acts on Hspa8 [PhosphoPoint, SPIKE; PMID 14743216, 17145710]
11. A6IIB5 acts on Hspa8 [PhosphoPoint, SPIKE; PMID 14743216, 17145710]
12. A6IW61 acts on Hspa8 [PhosphoPoint, SPIKE; PMID 14743216, 17145710]
13. Map3k1 acts on Hspa8 [PhosphoPoint, SPIKE; PMID 14743216, 17145710]
14. Map3k7 (Mitogen-activated protein kinase kinase kinase 7) acts on Hspa8 [PhosphoPoint, SPIKE; PMID 14743216, 17145710]
15. A6J4J4 acts on Hspa8 [SPIKE; PMID 17525332]
16. A6K3V6 activates Hspa8 [SIGNOR; PMID 21148293]
17. Atr acts on Hspa8 [SPIKE; PMID 17478428]
18. Dnajc6 activates Hspa8 [SIGNOR; PMID 24789820]
19. Grpel1 inhibits Hspa8 [SIGNOR; PMID 11311562]
20. Jak2 (Tyrosine-protein kinase JAK2) acts on Hspa8 [HPRD, PhosphoPoint; PMID 11679576]
21. Map3k8 acts on Hspa8 [PhosphoPoint, SPIKE; PMID 17145710]
22. Raf1 acts on Hspa8 [HPRD, PhosphoPoint; PMID 16093354]
23. Ripk3 acts on Hspa8 [PhosphoPoint, SPIKE; PMID 14743216]
24. Signalling regulators without a cited paper, each activates Hspa8: A0A8I5ZY95, A0A8J8XNH3, Dnaja2 [Wang]
25. Myc (Myc proto-oncogene protein) induces transcription of Hspa8 [DoRothEA-A, HTRI, HTRIdb, JASPAR, RegNetwork, TFactS, TRED, DoRothEA confidence A; PMID 11983916, 12695333]
26. A0A8I5ZW83 induces transcription of Hspa8 [ExTRI, NTNU.Curated, SIGNOR, TRRUST, DoRothEA confidence D; PMID 18379898]
27. Foxp3 regulates transcription of Hspa8 [HTRIdb; PMID 20554955]
28. Transcription factors without a cited paper, each regulates transcription of Hspa8: Hsf1 [ENCODE-proximal, HOCOMOCO, JASPAR, KEGG, DoRothEA confidence C]
29. Binding partners, no direction known: A0A8I5Y1A4 [HPRD, SPIKE; PMID 8663341, 16713569]; A0A8I5ZKD8 [BioGRID, HINT; PMID 11687574, 11093761]; A0A8I5ZR21 [HINT, Lit-BM-17; PMID 10567422, 35271311, 16777091, 21988832, 23246001]; A0A8I5ZT18 [HINT, Lit-BM-17, SPIKE; PMID 10954706, 35271311, 25036637]; A0A8I5ZX99 [BioGRID, HINT, HPRD, SPIKE; PMID 10197448, 29568061, 16713569]; A0A8I6AP78 [HINT, HuRI, IntAct; PMID 11909948, 29568061, 32296183]; A0A8I6GGY6 [CancerCellMap, Cui2007, HPRD, NetPath, Wang; PMID 10722728]; A6IYD8 [HINT, SPIKE; PMID 10075921, 11093761, 20809635, 35271311, 16189514]; A6KAA0 [HPRD, SPIKE; PMID 15870294, 17145710]; Abi1 [HPRD, SPIKE; PMID 15048123]; Actb [HINT, Lit-BM-17, SPIKE; PMID 15047060, 19338310, 17145710]; App [BioGRID, HINT, InnateDB, IntAct, SPIKE; PMID 21150129, 9920821, 16049941, 32814053, 17145710]; Bag2 [HINT, HPRD, IntAct, Lit-BM-17; PMID 29568061, 33961781, 9873016, 22365833, 30021884, 16207813, 18457437, 25036637]; Capzb [HINT, Lit-BM-17; PMID 20884878, 35271311]; Ccar2 [HINT, Lit-BM-17; PMID 33961781, 22365833, 26186194]; Cct3 [HPRD, SPIKE; PMID 10635329, 16189514]; Cd40 [HPRD, InnateDB; PMID 12356871]; Cited1 [CancerCellMap, Cui2007, HPRD, NetPath, Wang; PMID 10722728]; Clta [BioGRID, HINT, HPRD, SPIKE; PMID 1975516, 29568061, 35271311, 16189514]; Col7a1 [HPRD, SPIKE; PMID 16169070]; Cxcr4 [HPRD, InnateDB; PMID 16365278]; Cycs [HPRD, SPIKE; PMID 8663341, 16713569]; Cycsl2 [HPRD, SPIKE; PMID 8663341, 16713569]; Dnaja1 [HINT, HPRD, SPIKE; PMID 10075921, 35271311, 16225871, 16189514]; Dnaja3 [HPRD, SPIKE; PMID 11679576, 14993262, 16713569]; Dnajb6-ps10 [HINT, Lit-BM-17, SPIKE; PMID 10954706, 35271311, 25036637]; Dpp3 [HPRD, SPIKE; PMID 16169070]; Egfr [HINT, IntAct, Lit-BM-17, SPIKE; PMID 15657067, 20029029, 24658140, 25402006, 31980649, 12471035, 23956138, 24189400, 17145710]; Erh [HPRD, SPIKE; PMID 16169070]; Fancc [HINT, Lit-BM-17; PMID 11500375, 14499622]
30. Binding partners, no direction known: Fbp1 [HPRD, SPIKE; PMID 16169070]; Gch1 [HPRD, SPIKE; PMID 16696853, 17145710]; Got2 [BioGRID, HPRD, SPIKE; PMID 7559589, 16189514]; Hdac3 [HPRD, SPIKE; PMID 12502735, 16189514]; Hsf1 [BioGRID, HINT, HPRD, SPIKE; PMID 7639722, 16293251, 33961781, 16189514]; Hsp90aa1 [HINT, HPRD, SPIKE; PMID 21360678, 22504172, 9269769, 16189514]; Hspa1a [HPRD, NetPath; PMID 11741305, 9305631, 15640154, 17233114]; Hspa4 [HINT, IntAct; PMID 22990239, 29568061, 33961781, 35271311, 30021884]; Hspa8 [HINT, HPRD, NetPath; PMID 25433210, 27708405, 29300467, 29568061, 33295873, 11679576, 14993262, 7578144, 10198213, 15640154, 16196101, 17233114]; Hspbp1 [HINT, HPRD, IntAct, Lit-BM-17, SPIKE; PMID 29568061, 33961781, 35271311, 19659607, 9830037, 16169070, 16189514, 25416956, 15215316, 25036637, 26186194]; Hsph1 [HINT, HPRD, SPIKE; PMID 29568061, 35271311, 9675148, 16189514]; Jun [HINT, Lit-BM-17; PMID 20195357, 25609649]; Lrrk2 [HINT, IntAct; PMID 17400507, 23455607, 24510904, 29519959]; Mapt [HINT, HPRD, IntAct; PMID 18500754, 29764935, 33961781, 14612456]; Noa1 [HPRD, SPIKE; PMID 16169070, 17145710]; Phc1 [HPRD, SPIKE; PMID 16169070]; Rel [HPRD, SPIKE; PMID 2155506, 17145710]; Rgs2 [HPRD, Lit-BM-17, SPIKE; PMID 16169070, 21900206]; Sf3a2 [IntAct, SPIKE; PMID 17332742]; Snca [BioGRID, HINT; PMID 22843682, 21832061, 22776201]; Stip1 [HINT, LMPID, Lit-BM-17; PMID 10567422, 11093761, 19586912, 35271311, 9774640, 11877417]; Tab1 [IntAct, SPIKE; PMID 14743216, 17145710]; Tada3 [HPRD, SPIKE; PMID 16169070]; Tcap [HINT, IntAct; PMID 33961781, 23414517]; Tm4sf1 [HPRD, SPIKE; PMID 16169070]; Tnfrsf1a [HINT, SPIKE; PMID 11909948, 14743216, 16189514]; Traf6 [NetPath, SPIKE; PMID 16196101, 14743216, 17145710]; Ubc [HPRD, SPIKE; PMID 16169070]; Ywhaq [HPRD, InnateDB, SPIKE; PMID 15324660, 21827211]